Carubv10021491m.g targets
Capsella rubella, PlantRegMap

Method: promoter scan with the factor's binding motif, no further support

Genes with the motif in their promoter (103):
Carubv10015470m.g Carubv10016065m.g Carubv10001552m.g Carubv10018685m.g Carubv10022319m.g Carubv10023307m.g Carubv10026360m.g Carubv10003271m.g Carubv10010812m.g Carubv10012310m.g Carubv10018546m.g Carubv10017982m.g Carubv10022908m.g Carubv10020149m.g Carubv10000773m.g Carubv10011133m.g Carubv10001270m.g Carubv10002672m.g Carubv10006949m.g Carubv10004406m.g Carubv10020370m.g Carubv10001728m.g Carubv10000024m.g Carubv10025587m.g Carubv10012317m.g
Carubv10016517m.g Carubv10010252m.g Carubv10020472m.g Carubv10001883m.g Carubv10023449m.g Carubv10010064m.g Carubv10009396m.g Carubv10022792m.g Carubv10007631m.g Carubv10026804m.g Carubv10022077m.g Carubv10025147m.g Carubv10018153m.g Carubv10019508m.g Carubv10026420m.g Carubv10017485m.g Carubv10015552m.g Carubv10011578m.g Carubv10014985m.g Carubv10016195m.g Carubv10019210m.g Carubv10020850m.g Carubv10008177m.g Carubv10024578m.g Carubv10025427m.g
Carubv10025057m.g Carubv10025658m.g Carubv10015511m.g Carubv10000104m.g Carubv10019419m.g Carubv10003512m.g Carubv10008925m.g Carubv10014443m.g Carubv10025412m.g Carubv10012820m.g Carubv10007073m.g Carubv10022626m.g Carubv10019557m.g Carubv10002643m.g Carubv10025881m.g Carubv10017495m.g Carubv10025120m.g Carubv10009373m.g Carubv10019122m.g Carubv10017167m.g Carubv10004694m.g Carubv10021365m.g Carubv10007078m.g Carubv10028453m.g Carubv10028160m.g
Carubv10018902m.g Carubv10012111m.g Carubv10018620m.g Carubv10023525m.g Carubv10001575m.g Carubv10009129m.g Carubv10005374m.g Carubv10009984m.g Carubv10019933m.g Carubv10003236m.g Carubv10003885m.g Carubv10008962m.g Carubv10001288m.g Carubv10002510m.g Carubv10007410m.g Carubv10012487m.g Carubv10004773m.g Carubv10003251m.g Carubv10011970m.g Carubv10012186m.g Carubv10024094m.g Carubv10028135m.g Carubv10020760m.g Carubv10003804m.g Carubv10000330m.g
Carubv10012061m.g Carubv10024978m.g Carubv10023344m.g
